# Protein homeostasis > ubiquitin-proteasome system > ubiquitin-fold protein deconjugation > SUMO deconjugation > peptidase (DeSI)

Organism: Durio zibethinus
Source: MapMan bin assignment (PLAZA 5.0)

Genes assigned to this bin (2):
- Duzib133G0118
- Duzib138G0078

Identifier: 19.2.3.2.5
Parent bin: Protein homeostasis > ubiquitin-proteasome system > ubiquitin-fold protein deconjugation > SUMO deconjugation
